A KEGG organism pathway
Organism: Lentibacter algarum (Prokaryotes > Bacteria > Alphaproteobacteria > Lentibacter)
The steps and any description are KEGG's general ones. This genome's genes are matched to them by orthology.

Reaction sequence 1 (genes listed for only part of it):
1) Phenylacetic acid => Phenylacetyl-CoA. ATP + Phenylacetic acid + CoA <=> AMP + Diphosphate + Phenylacetyl-CoA (R02539, EC 6.2.1.30). Catalysed by phenylacetate-CoA ligase: paaK1 (LentiSH36_00804).
2) Phenylacetyl-CoA => 2-(1,2-Epoxy-1,2-dihydrophenyl)acetyl-CoA. Phenylacetyl-CoA + Oxygen + NADPH + H+ <=> 2-(1,2-Epoxy-1,2-dihydrophenyl)acetyl-CoA + H2O + NADP+ (R09838, EC 1.14.13.149). Catalysed by ring-1,2-phenylacetyl-CoA epoxidase subunit PaaA: paaA (LentiSH36_00798); ring-1,2-phenylacetyl-CoA epoxidase subunit PaaB: paaB (LentiSH36_00799); ring-1,2-phenylacetyl-CoA epoxidase subunit PaaC: paaC (LentiSH36_00800); ring-1,2-phenylacetyl-CoA epoxidase subunit PaaD: paaD (LentiSH36_00801); ring-1,2-phenylacetyl-CoA epoxidase subunit PaaE: paaE (LentiSH36_00802).
3) 2-(1,2-Epoxy-1,2-dihydrophenyl)acetyl-CoA <=> 2-Oxepin-2(3H)-ylideneacetyl-CoA (R09837, EC 5.3.3.18). Catalysed by 2-(1,2-epoxy-1,2-dihydrophenyl)acetyl-CoA isomerase: paaG (LentiSH36_00806), fadB1 (LentiSH36_01151).
4) 2-Oxepin-2(3H)-ylideneacetyl-CoA => 3-Oxo-5,6-dehydrosuberyl-CoA semialdehyde. 2-Oxepin-2(3H)-ylideneacetyl-CoA + H2O <=> 3-Oxo-5,6-dehydrosuberyl-CoA semialdehyde (R09836, EC 3.3.2.12). Catalysed by oxepin-CoA hydrolase / 3-oxo-5,6-dehydrosuberyl-CoA semialdehyde dehydrogenase: paaZ (LentiSH36_00807).
5) 3-Oxo-5,6-dehydrosuberyl-CoA semialdehyde => 3-Oxo-5,6-dehydrosuberyl-CoA. 3-Oxo-5,6-dehydrosuberyl-CoA semialdehyde + NADP+ + H2O <=> 3-Oxo-5,6-dehydrosuberyl-CoA + NADPH + H+ (R09820, EC 1.2.1.91). Catalysed by oxepin-CoA hydrolase / 3-oxo-5,6-dehydrosuberyl-CoA semialdehyde dehydrogenase: paaZ.
6) 3-Oxo-5,6-dehydrosuberyl-CoA => 5-Carboxy-2-pentenoyl-CoA. 3-Oxo-5,6-dehydrosuberyl-CoA + CoA <=> 5-Carboxy-2-pentenoyl-CoA + Acetyl-CoA (R09839, EC 2.3.1.223). Catalysed by 2-(1,2-epoxy-1,2-dihydrophenyl)acetyl-CoA isomerase: paaG, fadB1.
7) 5-Carboxy-2-pentenoyl-CoA => (3S)-3-Hydroxyadipyl-CoA. Reaction R06942. No gene is listed for this step.
8) (3S)-3-Hydroxyadipyl-CoA => 3-Oxoadipyl-CoA. (3S)-3-Hydroxyadipyl-CoA + NAD+ <=> 3-Oxoadipyl-CoA + NADH + H+ (R06941, EC 1.1.1.157). Catalysed by 3-hydroxybutyryl-CoA dehydrogenase: LentiSH36_02224.
9) 3-Oxoadipyl-CoA => Succinyl-CoA. Reaction R00829. No gene is listed for this step.

Further reactions:
- trans-Cinnamate => cis-3-(3-Carboxyethenyl)-3,5-cyclohexadiene-1,2-diol. trans-Cinnamate + Oxygen + NADH + H+ <=> cis-3-(3-Carboxyethenyl)-3,5-cyclohexadiene-1,2-diol + NAD+ (R06783, EC 1.14.12.19). Catalysed by 3-phenylpropionate/trans-cinnamate dioxygenase ferredoxin reductase component: thcD (LentiSH36_00226).
- trans-3-Hydroxycinnamate => trans-2,3-Dihydroxycinnamate. trans-3-Hydroxycinnamate + Oxygen + NADH + H+ <=> trans-2,3-Dihydroxycinnamate + H2O + NAD+ (R06787, EC 1.14.13.127). Catalysed by 3-(3-hydroxy-phenyl)propionate hydroxylase: mhpA_2 (LentiSH36_00905), mhpA_3 (LentiSH36_02066).
- 3-(3-Hydroxyphenyl)propanoic acid => 3-(2,3-Dihydroxyphenyl)propanoate. 3-(3-Hydroxyphenyl)propanoic acid + Oxygen + NADH + H+ <=> 3-(2,3-Dihydroxyphenyl)propanoate + H2O + NAD+ (R06786, EC 1.14.13.127). Catalysed by 3-(3-hydroxy-phenyl)propionate hydroxylase: mhpA_2, mhpA_3.
- Phenylpropanoate => cis-3-(Carboxy-ethyl)-3,5-cyclo-hexadiene-1,2-diol. Phenylpropanoate + Oxygen + NADH + H+ <=> cis-3-(Carboxy-ethyl)-3,5-cyclo-hexadiene-1,2-diol + NAD+ (R06782, EC 1.14.12.19). Catalysed by 3-phenylpropionate/trans-cinnamate dioxygenase ferredoxin reductase component: thcD.
- Phenylacetyl-CoA => Phenylacetic acid. Phenylacetyl-CoA + H2O <=> Phenylacetic acid + CoA (R09840, EC 3.1.2.-). Catalysed by acyl-CoA thioesterase: LentiSH36_00805, LentiSH36_02067.
- Phenylpyruvate <=> L-Phenylalanine. L-Phenylalanine + 2-Oxoglutarate <=> Phenylpyruvate + L-Glutamate (R00694, EC 2.6.1.1, 2.6.1.57, 2.6.1.9). Catalysed by aspartate aminotransferase: aatA (LentiSH36_00868); histidinol-phosphate aminotransferase: LentiSH36_02151, hisC (LentiSH36_00257); aromatic-amino-acid transaminase: tyrB_1 (LentiSH36_02727), tyrB_2 (LentiSH36_02765).
- D-Phenylalanine <=> Phenylpyruvate. D-Phenylalanine + 2-Oxoglutarate <=> Phenylpyruvate + D-Glutamate (R01582, EC 2.6.1.21). Catalysed by D-alanine transaminase: dat (LentiSH36_02530).
- 2-Phenylacetamide => Phenylacetic acid. 2-Phenylacetamide + H2O <=> Phenylacetic acid + Ammonia (R02540, EC 3.5.1.4). Catalysed by amidase: LentiSH36_01562.
- L-Phenylalanine => 2-Phenylacetamide. L-Phenylalanine + Oxygen <=> 2-Phenylacetamide + CO2 (R00698, EC 1.11.1.21). Catalysed by catalase-peroxidase: LentiSH36_00130.
- L-Phenylalanine => Phenethylamine. L-Phenylalanine <=> Phenethylamine + CO2 (R00699, EC 4.1.1.28). Catalysed by aromatic-L-amino-acid/L-tryptophan decarboxylase: LentiSH36_00903.

This pathway is Phenylalanine metabolism - Lentibacter algarum.
KEGG pathway lalg00360
Class: Metabolism > Amino acid metabolism
